# RNA processing > organelle machinery > pre-mRNA splicing > plastidial RNA splicing > group-II intron splicing > basal splicing factor (WTF1)

Organism: Triticum aestivum
Source: MapMan bin assignment (PLAZA 5.0)

Genes assigned to this bin (3):
- LOC123147309 (protein WHAT'S THIS FACTOR 1 homolog, chloroplastic)
- LOC123069067 (protein WHAT'S THIS FACTOR 1 homolog, chloroplastic)
- LOC101290653 (protein WHAT'S THIS FACTOR 1 homolog, chloroplastic)

Identifier: 16.11.4.1.1.4
Parent bin: RNA processing > organelle machinery > pre-mRNA splicing > plastidial RNA splicing > group-II intron splicing
